L-lysine biosynthesis via AAA pathway in Natrinema salaciae

Class: Amino-acid biosynthesis. Proteins placed by automatic annotation (unreviewed entries).

Sub-pathway: L-lysine from L-alpha-aminoadipate (Thermus route)
Step 2 of 5: [amino-group carrier protein]-L-2-aminoadipate 6-kinase (EC 2.7.2.17); [amino-group carrier protein]-L-glutamate 6-kinase (EC 2.7.2.19). Genes: lysZ (SAMN04489841_2563, A0A1H9JHQ4)
  [amino-group carrier protein]-C-terminal-N-(1,4-dicarboxybutan-1-yl)-L-glutamine + ATP = [amino-group carrier protein]-C-terminal-N-(1-carboxy-5-phosphooxy-5-oxopentan-1-yl)-L-glutamine + ADP [RHEA:41944]
  [amino-group carrier protein]-C-terminal-gamma-(L-glutamyl)-L-glutamate + ATP = [amino-group carrier protein]-C-terminal-gamma-(5-phospho-L-glutamyl)-L-glutamate + ADP [RHEA:52632]
Step 3 of 5: [amino-group carrier protein]-6-phospho-L-2-aminoadipate reductase (EC 1.2.1.103); [amino-group carrier protein]-5-phospho-L-glutamate reductase (EC 1.2.1.106). Genes: lysY (SAMN04489841_2562, A0A1H9JHQ1)
  [amino-group carrier protein]-C-terminal-N-(1-carboxy-5-oxopentan-1-yl)-L-glutamine + phosphate + NADP(+) = [amino-group carrier protein]-C-terminal-N-(1-carboxy-5-phosphooxy-5-oxopentan-1-yl)-L-glutamine + NADPH + H(+) [RHEA:41948]
  [amino-group carrier protein]-C-terminal-gamma-(L-glutamyl-5-semialdehyde)-L-glutamate + phosphate + NADP(+) = [amino-group carrier protein]-C-terminal-gamma-(5-phospho-L-glutamyl)-L-glutamate + NADPH + H(+) [RHEA:52668]
Step 4 of 5: [amino group carrier protein]-gamma-(L-lysyl)-L-glutamate aminotransferase (EC 2.6.1.118); [amino-group carrier protein]-gamma-(L-ornithyl)-L-glutamate aminotransferase (EC 2.6.1.124). Genes: lysJ (SAMN04489841_2564, A0A1H9JHV7)
  [amino-group carrier protein]-C-terminal-gamma-(L-lysyl)-L-glutamate + 2-oxoglutarate = [amino-group carrier protein]-C-terminal-N-(1-carboxy-5-oxopentan-1-yl)-L-glutamine + L-glutamate [RHEA:41952]
  [amino-group carrier protein]-C-terminal-gamma-(L-ornithyl)-L-glutamate + 2-oxoglutarate = [amino-group carrier protein]-C-terminal-gamma-(L-glutamyl-5-semialdehyde)-L-glutamate + L-glutamate [RHEA:52672]
Step 5 of 5: [amino group carrier protein]-lysine hydrolase (EC 3.5.1.130); [amino group carrier protein]-ornithine hydrolase (EC 3.5.1.132). Genes: lysK (SAMN04489841_2565, A0A1H9JHZ7)
  [amino-group carrier protein]-C-terminal-gamma-(L-lysyl)-L-glutamate + H2O = [amino-group carrier protein]-C-terminal-L-glutamate + L-lysine [RHEA:48684]
  [amino-group carrier protein]-C-terminal-gamma-(L-ornithyl)-L-glutamate + H2O = [amino-group carrier protein]-C-terminal-L-glutamate + L-ornithine [RHEA:52676]
